Galactose metabolism in Acinetobacter shaoyimingii

Class: Carbohydrate metabolism. Proteins placed by automatic annotation (unreviewed entries).

Member: UDP-glucose 4-epimerase (EC 5.1.3.2). Genes: galE (G8E00_00570, A0A6G8RRK9), galE (G8E00_08305, A0A6G8RVQ3)
  UDP-alpha-D-glucose = UDP-alpha-D-galactose [RHEA:22168]
